Cholesterol metabolism in Alkalibaculum bacchi DSM 22112 Ga0244545 101
Subsystem of AGORA2 Alkalibaculum bacchi DSM 22112 Ga0244545 101, a genome-scale metabolic model of Alkalibaculum bacchi DSM 22112 Ga0244545 101, version 2.01. It holds 4 reactions and 3 genes.

1. Dimethylallyltranstransferase, EC 2.5.1.1
   Dimethylallyl diphosphate + Isopentenyl diphosphate → Geranyl diphosphate + Diphosphate  (cytosol)
   Genes: unknown gene and DES36_RS10020 and unknown genes

2. Geranyltranstransferase, EC 2.5.1.10
   Geranyl diphosphate + Isopentenyl diphosphate → Farnesyl diphosphate + Diphosphate  (cytosol)
   Genes: unknown gene and DES36_RS10020 and unknown genes

3. Farnesyltranstransferase, EC 2.5.1.29
   Farnesyl diphosphate + Isopentenyl diphosphate → 2-trans,6-trans,10-trans-geranylgeranyl diphosphate(3-) + Diphosphate  (cytosol)
   Genes: DES36_RS02030

4. Farnesyltranstransferase (Trans, Trans, Cis-Geranylgeranyl Diphosphate-Generating), EC 2.5.1.-
   Farnesyl diphosphate + Isopentenyl diphosphate → Diphosphate + trans,trans,cis-Geranylgeranyl diphosphate  (cytosol)
   Genes: DES36_RS11825

Genes: DES36_RS10020, DES36_RS02030, DES36_RS11825